GMP biosynthesis in Pseudogymnoascus destructans 20631-21

Class: Purine metabolism. Proteins placed by automatic annotation (unreviewed entries).

Sub-pathway: GMP from XMP (L-Gln route)
Step 1 of 1: GMP synthase (glutamine-hydrolyzing) (EC 6.3.5.2). Genes: GMDG_03576 (L8G7Q1)
  XMP + L-glutamine + ATP + H2O = GMP + L-glutamate + AMP + diphosphate + 2 H(+) [RHEA:11680]
